Organism: Chara braunii
Source: MapMan bin assignment (PLAZA 5.0)

Genes assigned to this bin (1):
- CBR_g48321

MapMan bin: Photosynthesis > photophosphorylation > chlororespiration > NADH dehydrogenase-like (NDH) complex > lumen subcomplex L > component PnsL5
Identifier: 1.1.8.1.4.5
Parent bin: Photosynthesis > photophosphorylation > chlororespiration > NADH dehydrogenase-like (NDH) complex > lumen subcomplex L
